Metabolic network rhea_CORGL of Corynebacterium glutamicum (strain ATCC 13032 / DSM 20300 / JCM 1318 / BCRC 11384 / CCUG 27702 / LMG 3730 / NBRC 12168 / NCIMB 10025 / NRRL B-2784 / 534): one group of reactions.

- aromatic-amino-acid transaminase: 2-oxoglutarate + an aromatic L-alpha-amino acid <=> a 2-oxo acid + L-glutamate [generic compartment 1]. Genes: hisC
- glutamine--fructose-6-phosphate transaminase (isomerizing): beta-D-fructose 6-phosphate + L-glutamine <=> alpha-D-glucosamine 6-phosphate + L-glutamate [generic compartment 1]. Genes: glmS
- adenosylmethionine--8-amino-7-oxononanoate transaminase: (7R,8S)-7,8-diammoniononanoate + S-adenosyl-4-methylsulfanyl-2-oxobutanoate <=> S-adenosyl-L-methionine + (8S)-8-amino-7-oxononanoate [generic compartment 1]. Genes: CGL_RS12995
- aspartate transaminase: L-aspartate + 2-oxoglutarate <=> oxaloacetate + L-glutamate [generic compartment 1]. Genes: CGL_RS01280
- acetylornithine transaminase: N-acetyl-L-glutamate 5-semialdehyde + L-glutamate <=> 2-oxoglutarate + N(2)-acetyl-L-ornithine [generic compartment 1]. Genes: CGL_RS06980
- histidinol-phosphate transaminase: 2-oxoglutarate + L-histidinol phosphate <=> 3-(imidazol-4-yl)-2-oxopropyl phosphate + L-glutamate [generic compartment 1]. Genes: CGL_RS10425

Group: Transferases: transferring nitrogenous groups (EC 2.6)
